Organism: Grimontia marina. Proteins placed by automatic annotation (unreviewed entries).

Member: N-acetylmuramic acid 6-phosphate etherase (EC 4.2.1.126). Genes: murQ (GMA8713_03897, A0A128FHT2)
  N-acetyl-D-muramate 6-phosphate + H2O = N-acetyl-D-glucosamine 6-phosphate + (R)-lactate [RHEA:26410]

Pathway: 1,6-anhydro-N-acetylmuramate degradation (amino-sugar metabolism) in Grimontia marina.
